Organism: Aquilegia oxysepala
Source: MapMan bin assignment (PLAZA 5.0)

4-hydroxybenzoate (3):
Aqoxy3G02135, Aqoxy4G01853, Aqoxy7G03083

Solanesyl diphosphate synthase activities (2):
Aqoxy1G01776, Aqoxy5G01321

Ubiquinone (8):
Aqoxy1G01913, Aqoxy94s001, Aqoxy94s003, Aqoxy1G00571, Aqoxy7G03753, Aqoxy2G03778, Aqoxy7G03018, Aqoxy5G02199

Plastoquinone (3):
Aqoxy2G00538, Aqoxy2G03484, Aqoxy5G00385

Accessory protein activities (6):
Aqoxy2G02413, Aqoxy5G02861, Aqoxy4G03091, Aqoxy3G03260, Aqoxy3G00735, Aqoxy7G00284

MapMan bin: Coenzyme metabolism > prenylquinone biosynthesis
Identifier: 7.8
Parent bin: Coenzyme metabolism
Child terms with annotated genes: Coenzyme metabolism > prenylquinone biosynthesis > 4-hydroxybenzoate biosynthesis (3); Coenzyme metabolism > prenylquinone biosynthesis > solanesyl diphosphate synthase activities (2); Coenzyme metabolism > prenylquinone biosynthesis > ubiquinone biosynthesis (8); Coenzyme metabolism > prenylquinone biosynthesis > plastoquinone biosynthesis (3); Coenzyme metabolism > prenylquinone biosynthesis > accessory protein activities (6)
